A KEGG organism pathway
Organism: Ferruginibacter lapsinanis (Prokaryotes > Bacteria > Bacteroidota > Ferruginibacter)
Genes are placed on KEGG's reference pathway by orthology. The organism may not use every step.
Only part of this genome's gene assignments is listed here.

Genes
* rplA (LK994_01075): large subunit ribosomal protein L1 [K02863]
* rplJ (LK994_01070): large subunit ribosomal protein L10 [K02864]
* rplK (LK994_01080): large subunit ribosomal protein L11 [K02867]
* rplN (LK994_00615): large subunit ribosomal protein L14 [K02874]
* rplO (LK994_00570): large subunit ribosomal protein L15 [K02876]
* rplP (LK994_00630): large subunit ribosomal protein L16 [K02878]
* rplQ (LK994_13640): large subunit ribosomal protein L17 [K02879]
* rplR (LK994_00585): large subunit ribosomal protein L18 [K02881]
* rplT (LK994_14215): large subunit ribosomal protein L20 [K02887]
* rplU (LK994_00120): large subunit ribosomal protein L21 [K02888]
* rplV (LK994_00640): large subunit ribosomal protein L22 [K02890]
* rplW (LK994_00655): large subunit ribosomal protein L23 [K02892]
* rplX (LK994_00610): large subunit ribosomal protein L24 [K02895]
* LK994_07680: 50S ribosomal protein L25 [K02897]
* rpmA (LK994_00125): large subunit ribosomal protein L27 [K02899]
* rpmB (LK994_00080): large subunit ribosomal protein L28 [K02902]
* rpmC (LK994_00625): large subunit ribosomal protein L29 [K02904]
* rplC (LK994_00665): large subunit ribosomal protein L3 [K02906]
* rpmD (LK994_00575): large subunit ribosomal protein L30 [K02907]
* LK994_14185: type B 50S ribosomal protein L31 [K02909]
* rpmF (LK994_00360): large subunit ribosomal protein L32 [K02911]
* rpmG (LK994_00075): large subunit ribosomal protein L33 [K02913]
* rpmH (LK994_05895): large subunit ribosomal protein L34 [K02914]
* rpmI (LK994_14220): large subunit ribosomal protein L35 [K02916]
* rpmJ (LK994_13665): large subunit ribosomal protein L36 [K02919]
* rplD (LK994_00660): large subunit ribosomal protein L4 [K02926]
* rplE (LK994_00605): large subunit ribosomal protein L5 [K02931]
* rplL (LK994_01065): large subunit ribosomal protein L7/L12 [K02935]
* rplI (LK994_07365): large subunit ribosomal protein L9 [K02939]
* rpsA (LK994_07940): small subunit ribosomal protein S1 [K02945]
* rpsK (LK994_13655): small subunit ribosomal protein S11 [K02948]
* rpsL (LK994_07750): small subunit ribosomal protein S12 [K02950]
* rpsM (LK994_13660): small subunit ribosomal protein S13 [K02952]
* rpsN (LK994_00600): small subunit ribosomal protein S14 [K02954]
* rpsO (LK994_08770): small subunit ribosomal protein S15 [K02956]
* rpsQ (LK994_00620): small subunit ribosomal protein S17 [K02961]
* rpsR (LK994_07360): small subunit ribosomal protein S18 [K02963]
* rpsS (LK994_00645): small subunit ribosomal protein S19 [K02965]
* rpsB (LK994_03930): small subunit ribosomal protein S2 [K02967]
* rpsU (LK994_10245): small subunit ribosomal protein S21 [K02970]
* rpsC (LK994_00635): small subunit ribosomal protein S3 [K02982]
* rpsD (LK994_13650): small subunit ribosomal protein S4 [K02986]
* rpsE (LK994_00580): small subunit ribosomal protein S5 [K02988]
* rpsF (LK994_07355): small subunit ribosomal protein S6 [K02990]
* rpsG (LK994_07755): small subunit ribosomal protein S7 [K02992]
* rpsH (LK994_00595): small subunit ribosomal protein S8 [K02994]
* rpsI (LK994_03935): small subunit ribosomal protein S9 [K02996]

Name of this pathway: Ribosome - Ferruginibacter lapsinanis
KEGG pathway flp03010
Class: Genetic Information Processing > Translation
